# Prokr2
Organism: Mus musculus (translated from human by orthology)
Identifier: Q8K458
Protein name: Prokineticin receptor 2

Regulation collected from pathway and interaction resources:
Prok1 (Prokineticin-1) activates Prokr2 [CellChatDB, CellPhoneDB, CellTalkDB, EMBRACE, Fantom5, Guide2Pharma, HPMR, KEGG-MEDICUS, Ramilowski2015, STRING, Wang, connectomeDB2020, iTALK, scConnect; PMID 11886876, 12054613, 15772293, 24496457]
Prok2 (Prokineticin-2) activates Prokr2 [CellChatDB, CellPhoneDB, CellTalkDB, EMBRACE, Fantom5, Guide2Pharma, HPMR, KEGG-MEDICUS, Ramilowski2015, SIGNOR, STRING, Wang, connectomeDB2020, iTALK, scConnect; PMID 12024206, 12054613, 15772293, 24496457]